# Predicted complex ARHGEF11-MFSD11-RAP1GDS1-RHOA and others
Organism: Homo sapiens
Complex Portal accession: CPX-20225

Components:
ARHGEF11 (Rho guanine nucleotide exchange factor 11, UniProt O15085)
MFSD11 (UNC93-like protein MFSD11, UniProt O43934)
RAP1GDS1 (Rap1 GTPase-GDP dissociation stimulator 1, UniProt P52306)
RHOA (Transforming protein RhoA, UniProt P61586)
XPNPEP1 (Xaa-Pro aminopeptidase 1, UniProt Q9NQW7)

hu.MAP: huMAP3_02387.1
Evidence: machine learning method evidence used in automatic assertion (ECO:0008004)